Enzyme: Ppp2r2b
Organism: Mus musculus (translated from human by orthology)
Modification: phosphorylation
Protein name: Serine/threonine-protein phosphatase 2A 55 kDa regulatory subunit B beta isoform

Substrates and sites (the sources may list a subunit or partner of the modifying enzyme):
Gsk3b: Ser9 [SIGNOR; PMID 20080667]
Map3k5: Ser973 [SIGNOR; PMID 27858941]